# Glyoxylate and dicarboxylate metabolism - Crenobacter cavernae
KEGG pathway ccah00630
Organism: Crenobacter cavernae (Prokaryotes > Bacteria > Betaproteobacteria > Crenobacter)
Projected from a reference pathway through KEGG orthologs, so not all of it need apply to this organism.
Class: Metabolism > Carbohydrate metabolism

Glyoxylate cycle (module M00012, complete in this genome)
1) Acetyl-CoA + Oxaloacetate <=> Citrate. Citrate + CoA <=> Acetyl-CoA + H2O + Oxaloacetate (R00351, EC 2.3.3.1). Catalysed by citrate synthase: gltA (DWG20_00980).
2) Citrate <=> cis-Aconitate. Citrate <=> cis-Aconitate + H2O (R01325, EC 4.2.1.3). Catalysed by aconitate hydratase: DWG20_15010; aconitate hydratase 2 / 2-methylisocitrate dehydratase: acnB (DWG20_15000).
3) cis-Aconitate <=> Isocitrate. Isocitrate <=> cis-Aconitate + H2O (R01900, EC 4.2.1.3). Catalysed by aconitate hydratase: DWG20_15010; aconitate hydratase 2 / 2-methylisocitrate dehydratase: acnB.
4) Isocitrate => Glyoxylate. Isocitrate <=> Succinate + Glyoxylate (R00479, EC 4.1.3.1). Catalysed by isocitrate/methylisocitrate lyase: DWG20_08980.
5) Acetyl-CoA + Glyoxylate <=> (S)-Malate. (S)-Malate + CoA <=> Acetyl-CoA + H2O + Glyoxylate (R00472, EC 2.3.3.9). Catalysed by malate synthase: DWG20_04160, DWG20_08975.
6) (S)-Malate <=> Oxaloacetate. (S)-Malate + NAD+ <=> Oxaloacetate + NADH + H+ (R00342, EC 1.1.1.37). Catalysed by malate dehydrogenase: DWG20_01015.

Further reactions
* Acetyl-CoA => Acetoacetyl-CoA. 2 Acetyl-CoA <=> CoA + Acetoacetyl-CoA (R00238, EC 2.3.1.9). Catalysed by acetyl-CoA C-acetyltransferase: DWG20_13770, DWG20_10520.
* Acetoacetyl-CoA => (R)-3-Hydroxybutanoyl-CoA. (R)-3-Hydroxybutanoyl-CoA + NADP+ <=> Acetoacetyl-CoA + NADPH + H+ (R01977, EC 1.1.1.36). Catalysed by acetoacetyl-CoA reductase: DWG20_13420.
* (R)-3-Hydroxybutanoyl-CoA => Crotonoyl-CoA. (R)-3-Hydroxybutanoyl-CoA <=> Crotonoyl-CoA + H2O (R03027, EC 4.2.1.55). Catalysed by 3-hydroxybutyryl-CoA dehydratase: DWG20_02510.
* 2-Phosphoglycolate => Glycolate. 2-Phosphoglycolate + H2O <=> Glycolate + Orthophosphate (R01334, EC 3.1.3.18). Catalysed by phosphoglycolate phosphatase: DWG20_14045, DWG20_11700.
* Hydrogen peroxide => Oxygen. 2 Hydrogen peroxide <=> Oxygen + 2 H2O (R00009, EC 1.11.1.6). Catalysed by catalase: DWG20_00330.
* Glycine => L-Serine. 5,10-Methylenetetrahydrofolate + Glycine + H2O <=> Tetrahydrofolate + L-Serine (R00945, EC 2.1.2.1). Catalysed by glycine hydroxymethyltransferase: DWG20_15460, DWG20_08595.
* Hydroxypyruvate => D-Glycerate. D-Glycerate + NAD+ <=> Hydroxypyruvate + NADH + H+ (R01388, EC 1.1.1.29). Catalysed by glycerate dehydrogenase: DWG20_02410.
* Glycine => Ammonia. Glycine + Tetrahydrofolate + NAD+ <=> 5,10-Methylenetetrahydrofolate + Ammonia + CO2 + NADH + H+ (R01221, EC 1.4.1.27). Catalysed by glycine cleavage system P protein (glycine dehydrogenase): gcvP (DWG20_08600), gcvP (DWG20_09610); dihydrolipoyl dehydrogenase: lpdA (DWG20_00965), lpdA (DWG20_06495), DWG20_13515; glycine cleavage system T protein (aminomethyltransferase): DWG20_08585, gcvT (DWG20_09600); glycine cleavage system H protein: gcvH (DWG20_08605), gcvH (DWG20_09605).
* Glyoxylate => 2-Hydroxy-3-oxopropanoate. 2 Glyoxylate <=> 2-Hydroxy-3-oxopropanoate + CO2 (R00013, EC 4.1.1.47). Catalysed by tartronate-semialdehyde synthase: gcl (DWG20_00785).
* Glycolate <=> Glyoxylate. Glycolate + NAD+ <=> Glyoxylate + NADH + H+ (R00717, EC 1.1.1.29). Catalysed by glycerate dehydrogenase: DWG20_02410.
* L-Glutamate => L-Glutamine. ATP + L-Glutamate + Ammonia <=> ADP + Orthophosphate + L-Glutamine (R00253, EC 6.3.1.2). Catalysed by glutamine synthetase: DWG20_07215, glnA (DWG20_08825), DWG20_12840, DWG20_12980.
* Hydroxypyruvate <=> 2-Hydroxy-3-oxopropanoate (R01394, EC 5.3.1.22). Catalysed by hydroxypyruvate isomerase: hyi (DWG20_00780).
* D-Glycerate <=> 2-Hydroxy-3-oxopropanoate. D-Glycerate + NAD+ <=> 2-Hydroxy-3-oxopropanoate + NADH + H+ (R01745, EC 1.1.1.60). Catalysed by 2-hydroxy-3-oxopropionate reductase: DWG20_00775, DWG20_07940.
* D-Glycerate <=> 2-Hydroxy-3-oxopropanoate. D-Glycerate + NADP+ <=> 2-Hydroxy-3-oxopropanoate + NADPH + H+ (R01747, EC 1.1.1.60). Catalysed by 2-hydroxy-3-oxopropionate reductase: DWG20_00775, DWG20_07940.
* D-Glycerate => 2-Phospho-D-glycerate. D-Glycerate + ATP <=> 2-Phospho-D-glycerate + ADP (R08572, EC 2.7.1.165). Catalysed by glycerate 2-kinase: DWG20_00770.
* Acetate => Acetyl-CoA. ATP + Acetate + CoA <=> AMP + Diphosphate + Acetyl-CoA (R00235, EC 6.2.1.1). Catalysed by acetyl-CoA synthetase: acs (DWG20_14210).
* 4-Hydroxy-2-oxoglutarate <=> Pyruvate + Glyoxylate (R00470, EC 4.1.3.42). Catalysed by 2-dehydro-3-deoxyphosphogluconate aldolase / (4S)-4-hydroxy-2-oxoglutarate aldolase: eda (DWG20_04775).
* N-Formylderivatives => Formate. 10-Formyltetrahydrofolate + H2O <=> Formate + Tetrahydrofolate (R00944, EC 3.5.1.10). Catalysed by formyltetrahydrofolate deformylase: purU (DWG20_08575), purU (DWG20_10085).
* meso-Tartaric acid <=> 2-Hydroxy-3-oxosuccinate. meso-Tartaric acid + NAD+ <=> 2-Hydroxy-3-oxosuccinate + NADH + H+ (R02545, EC 1.1.1.93). Catalysed by tartrate dehydrogenase/decarboxylase / D-malate dehydrogenase: DWG20_12015.
* (R,R)-Tartaric acid <=> 2-Hydroxy-3-oxosuccinate. (R,R)-Tartaric acid + NAD+ <=> 2-Hydroxy-3-oxosuccinate + NADH + H+ (R06180, EC 1.1.1.93). Catalysed by tartrate dehydrogenase/decarboxylase / D-malate dehydrogenase: DWG20_12015.

Modules complete in this genome
* Glyoxylate cycle (M00012)
* Glycine cleavage system (M00621)
